Pentose phosphate pathway in Promineifilum breve (SeqCode)

Class: Carbohydrate degradation. Proteins placed by automatic annotation (unreviewed entries).

Sub-pathway: D-ribose 5-phosphate from D-ribulose 5-phosphate (non-oxidative stage)
Step 1 of 1: ribose-5-phosphate isomerase (EC 5.3.1.6). Genes: rpiA (CFX0092_A2234, A0A160T364)
  aldehydo-D-ribose 5-phosphate = D-ribulose 5-phosphate [RHEA:14657]

Sub-pathway: D-glyceraldehyde 3-phosphate and beta-D-fructose 6-phosphate from D-ribose 5-phosphate and D-xylulose 5-phosphate (non-oxidative stage)
Step 2 of 3: transaldolase (EC 2.2.1.2). Genes: tal (CFX0092_A0922, A0A160T2T5), tal (CFX0092_A3617, A0A160T8K5)
  D-sedoheptulose 7-phosphate + D-glyceraldehyde 3-phosphate = D-erythrose 4-phosphate + beta-D-fructose 6-phosphate [RHEA:17053]

Sub-pathway: D-ribulose 5-phosphate from D-glucose 6-phosphate (oxidative stage)
Step 1 of 3: glucose-6-phosphate dehydrogenase (NADP(+)) (EC 1.1.1.49); glucose-6-phosphate dehydrogenase [NAD(P)(+)] (EC 1.1.1.363). Genes: zwf (CFX0092_A0174, A0A160T0T7)
  D-glucose 6-phosphate + NADP(+) = 6-phospho-D-glucono-1,5-lactone + NADPH + H(+) [RHEA:15841]
Step 2 of 3: 6-phosphogluconolactonase (EC 3.1.1.31). Genes: pgl (CFX0092_A1491, A0A160T2C4)
  6-phospho-D-glucono-1,5-lactone + H2O = 6-phospho-D-gluconate + H(+) [RHEA:12556]
